L-lysine biosynthesis via DAP pathway in Nocardioides dokdonensis FR1436

Class: Amino-acid biosynthesis. Proteins placed by automatic annotation (unreviewed entries).

Sub-pathway: (S)-tetrahydrodipicolinate from L-aspartate
Step 1 of 4: aspartate kinase (EC 2.7.2.4). Genes: ask (I601_1530, A0A1A9GI97)
  L-aspartate + ATP = 4-phospho-L-aspartate + ADP [RHEA:23776]
Step 2 of 4: aspartate-semialdehyde dehydrogenase (EC 1.2.1.11). Genes: asd (I601_1531, A0A1A9GKI3)
  L-aspartate 4-semialdehyde + phosphate + NADP(+) = 4-phospho-L-aspartate + NADPH + H(+) [RHEA:24284]
Step 3 of 4: 4-hydroxy-tetrahydrodipicolinate synthase (EC 4.3.3.7). Genes: dapA (I601_2894, A0A1A9GNR7)
  L-aspartate 4-semialdehyde + pyruvate = (2S,4S)-4-hydroxy-2,3,4,5-tetrahydrodipicolinate + H2O + H(+) [RHEA:34171]
Step 4 of 4: 4-hydroxy-tetrahydrodipicolinate reductase (EC 1.17.1.8). Genes: dapB (I601_2626, A0A1A9GN02)
  (S)-2,3,4,5-tetrahydrodipicolinate + NADP(+) + H2O = (2S,4S)-4-hydroxy-2,3,4,5-tetrahydrodipicolinate + NADPH + H(+) [RHEA:35331]
  (S)-2,3,4,5-tetrahydrodipicolinate + NAD(+) + H2O = (2S,4S)-4-hydroxy-2,3,4,5-tetrahydrodipicolinate + NADH + H(+) [RHEA:35323]

Sub-pathway: LL-2,6-diaminopimelate from (S)-tetrahydrodipicolinate (succinylase route)
Step 1 of 3: 2,3,4,5-tetrahydropyridine-2,6-dicarboxylate N-succinyltransferase (EC 2.3.1.117). Genes: dapD (I601_2162, A0A1A9GJS2)
  (S)-2,3,4,5-tetrahydrodipicolinate + succinyl-CoA + H2O = (S)-2-succinylamino-6-oxoheptanedioate + CoA [RHEA:17325]

Sub-pathway: DL-2,6-diaminopimelate from LL-2,6-diaminopimelate
Step 1 of 1: diaminopimelate epimerase (EC 5.1.1.7). Genes: dapF (I601_1898, A0A1A9GJ95)
  (2S,6S)-2,6-diaminopimelate = meso-2,6-diaminopimelate [RHEA:15393]

Sub-pathway: L-lysine from DL-2,6-diaminopimelate
Step 1 of 1: diaminopimelate decarboxylase (EC 4.1.1.20). Genes: lysA (I601_3944, A0A1A9GRX1)
  meso-2,6-diaminopimelate + H(+) = L-lysine + CO2 [RHEA:15101]
